A KEGG organism pathway
Organism: Megalobrama amblycephala (Wuchang bream) (Eukaryotes > Animals > Fishes > Cypriniformes)
Genes are placed on KEGG's reference pathway by orthology. The organism may not use every step.

[Reaction sequence 1]
Step 1: [Protein]-L-serine => (Xyl)1 (Ser)1. UDP-D-xylose + [Protein]-L-serine <=> UDP + G00154 (R05925, EC 2.4.2.26). Catalysed by protein xylosyltransferase: xylt2 (125266003), xylt1 (125275558).
Step 2: (Xyl)1 (Ser)1 => (Gal)1 (Xyl)1 (Ser)1. UDP-D-galactose + G00154 <=> UDP + G00155 (R05926, EC 2.4.1.133). Catalysed by xylosylprotein 4-beta-galactosyltransferase: b4galt7 (125258860).
Step 3: (Gal)1 (Xyl)1 (Ser)1 => (Gal)2 (Xyl)1 (Ser)1. UDP-D-galactose + G00155 <=> UDP + G00156 (R05927, EC 2.4.1.134). Catalysed by galactosylxylosylprotein 3-beta-galactosyltransferase: b3galt6 (125256819).
Step 4: (Gal)2 (Xyl)1 (Ser)1 => (Gal)2 (GlcA)1 (Xyl)1 (Ser)1. UDP-D-glucuronate + G00156 <=> UDP + G00157 (R05928, EC 2.4.1.135). Catalysed by galactosylgalactosylxylosylprotein 3-beta-glucuronosyltransferase 3: b3gat3 (125264566).

[Reaction sequence 2]
Step 1: (Gal)2 (GlcA)1 (Xyl)1 (Ser)1 => (Gal)2 (GlcA)1 (GlcNAc)1 (Xyl)1 (Ser)1. UDP-N-acetyl-D-glucosamine + G00157 <=> UDP + G00162 (R05930, EC 2.4.1.223). Catalysed by alpha-1,4-N-acetylglucosaminyltransferase EXTL2: extl2 (125250237); alpha-1,4-N-acetylglucosaminyltransferase EXTL3: extl3 (125278709).
Step 2: (Gal)2 (GlcA)1 (GlcNAc)1 (Xyl)1 (Ser)1 => (Gal)2 (GlcA)2 (GlcNAc)1 (Xyl)1 (Ser)1. UDP-D-glucuronate + G00162 <=> UDP + G00163 (R05935, EC 2.4.1.225). Catalysed by glucuronyl/N-acetylglucosaminyl transferase EXT1: ext1a (125243241), ext1b (125275117), 125275126, 125278978; glucuronyl/N-acetylglucosaminyl transferase EXT2: ext2 (125264629).
Step 3: (Gal)2 (GlcA)2 (GlcNAc)1 (Xyl)1 (Ser)1 => (Gal)2 (GlcA)2 (GlcNAc)2 (Xyl)1 (Ser)1. UDP-N-acetyl-D-glucosamine + G00163 <=> UDP + G00164 (R05936, EC 2.4.1.224). Catalysed by alpha-1,4-N-acetylglucosaminyltransferase EXTL3: extl3.

[Further reactions]
  G00164 + UDP-D-glucuronate <=> G00165 + UDP (R10138, EC 2.4.1.225). Catalysed by glucuronyl/N-acetylglucosaminyl transferase EXT1: ext1a, ext1b, 125275126, 125278978; glucuronyl/N-acetylglucosaminyl transferase EXT2: ext2.
  G00165 + UDP-N-acetyl-D-glucosamine <=> G13062 + UDP (R10139, EC 2.4.1.224). Catalysed by glucuronyl/N-acetylglucosaminyl transferase EXT1: ext1a, ext1b, 125275126, 125278978; glucuronyl/N-acetylglucosaminyl transferase EXT2: ext2.

[Other genes on the map]
  hs3st1l2 (125266464): heparan sulfate (glucosamine) 3-O-sulfotransferase 1-like 2 [K01024; EC 2.8.2.23]
  hs3st1 (125267176): heparan sulfate glucosamine 3-O-sulfotransferase 1 [K01024; EC 2.8.2.23]
  hs3st1l1 (125276496): heparan sulfate (glucosamine) 3-O-sulfotransferase 1-like1 [K01024; EC 2.8.2.23]
  glcea (125246813): glucuronic acid epimerase a [K01793; EC 5.1.3.17]
  glceb (125264777): D-glucuronyl C5-epimerase B [K01793; EC 5.1.3.17]
  hs2st1a (125250565): heparan sulfate 2-O-sulfotransferase HS2ST1 [K02513; EC 2.8.2.-]
  hs2st1b (125273872): heparan sulfate 2-O-sulfotransferase HS2ST1 [K02513; EC 2.8.2.-]
  hs6st1a (125252018): heparan sulfate 6-O-sulfotransferase HS6ST1 [K02514; EC 2.8.2.-]
  hs6st1b (125257676): heparan sulfate 6-O-sulfotransferase HS6ST1 [K02514; EC 2.8.2.-]
  ndst1b (125252780): bifunctional heparan sulfate N-deacetylase/N-sulfotransferase 1b [K02576; EC 3.5.1.-, 2.8.2.8]
  ndst1a (125275633): bifunctional heparan sulfate N-deacetylase/N-sulfotransferase 1 [K02576; EC 3.5.1.-, 2.8.2.8]
  ndst2b (125255301): bifunctional heparan sulfate N-deacetylase/N-sulfotransferase 2 [K02577; EC 3.5.1.-, 2.8.2.8]
  ndst2a (125276813): bifunctional heparan sulfate N-deacetylase/N-sulfotransferase 2 [K02577; EC 3.5.1.-, 2.8.2.8]
  ndst3 (125272606): bifunctional heparan sulfate N-deacetylase/N-sulfotransferase 4 [K02579; EC 3.5.1.-, 2.8.2.8]
  hs3st2 (125270149): heparan sulfate glucosamine 3-O-sulfotransferase 2 [K07808; EC 2.8.2.29]
  hs3st3b1b (125254922): heparan sulfate glucosamine 3-O-sulfotransferase 3B1b [K07809; EC 2.8.2.30]
  si:ch211-216b21.2 (125255243): heparan sulfate glucosamine 3-O-sulfotransferase 3A1 [K07809; EC 2.8.2.30]
  hs3st3l (125255944): heparan sulfate (glucosamine) 3-O-sulfotransferase 3-like [K07809; EC 2.8.2.30]
  hs3st3b1a (125263704): heparan sulfate glucosamine 3-O-sulfotransferase 3B1a [K07809; EC 2.8.2.30]
  hs6st2 (125259210): heparan sulfate 6-O-sulfotransferase HS6ST2 [K08102; EC 2.8.2.-]
  hs6st3b (125270287): heparan sulfate 6-O-sulfotransferase HS6ST3 [K08103; EC 2.8.2.-]
  hs6st3a (125274165): heparan sulfate 6-O-sulfotransferase HS6ST3 [K08103; EC 2.8.2.-]
  125277719: heparan sulfate glucosamine 3-O-sulfotransferase 5-like [K08104; EC 2.8.2.23]

This pathway is Glycosaminoglycan biosynthesis - heparan sulfate / heparin - Megalobrama amblycephala (Wuchang bream).
KEGG pathway mamb00534
Class: Metabolism > Glycan biosynthesis and metabolism

[Modules complete in this genome]
  Glycosaminoglycan biosynthesis, linkage tetrasaccharide (M00057)
  Glycosaminoglycan biosynthesis, heparan sulfate backbone (M00059)
